Klebsiella pneumoniae F16KP0084

Carbohydrate-active enzymes of this genome, by CAZy family (locus or protein name [GenBank protein]).
Taxonomy ID: 573
Lineage: cellular organisms; Bacteria; Pseudomonadati; Pseudomonadota; Gammaproteobacteria; Enterobacterales; Enterobacteriaceae; Klebsiella; complex; Klebsiella pneumoniae
Glycoside Hydrolases (GH) in 63 proteins; GlycosylTransferases (GT) in 46 proteins; Polysaccharide Lyases (PL) in 1 proteins; Carbohydrate Esterases (CE) in 5 proteins; Carbohydrate-Binding Modules (CBM) in 13 proteins

GH1
  HJX77_08980 (AscB) [QJN86143.1]
  HJX77_12790 [QJN86814.1]
  HJX77_06160 [QJN85627.1]
  HJX77_18685 [QJN87895.1]
  HJX77_07675 [QJN85903.1]
  HJX77_06245 [QJN85644.1]
  HJX77_04785 [QJN85374.1]
  HJX77_05245 [QJN85456.1]
GH2
  HJX77_14690 [QJN87166.1]
GH3
  HJX77_17150 (NagZ) [QJN87618.1]
  HJX77_09020 (BglX) [QJN86151.1]
GH4
  HJX77_14265 [QJN87087.1]
  HJX77_16285 [QJN87459.1]
  HJX77_00105 [QJN84520.1]
  HJX77_24240 [QJN88900.1]
  HJX77_24970 [QJN89032.1]
  HJX77_15920 [QJN87391.1]
GH5+CBM35
  HJX77_06155 [QJN85626.1]
GH8
  HJX77_01215 (BcsZ) [QJN84719.1]
  HJX77_01175 [QJN84712.1]
GH13
  HJX77_10285 (AmyA) [QJN86372.1]
  HJX77_00935 [QJN84666.1]
  HJX77_24230 (TreC) [QJN88898.1]
  HJX77_13455 [QJN86940.1]
GH18
  HJX77_16455 [QJN87493.1]
GH23
  HJX77_09930 [QJN86314.1]
  HJX77_07385 (MltF) [QJN85846.1]
  HJX77_10910 (EmtA) [QJN86485.1]
  HJX77_04440 (MltC) [QJN85308.1]
  HJX77_25280 [QJN89090.1]
  HJX77_23210 (SltY) [QJN88722.1]
GH23+CBM50+CBM50
  HJX77_22000 (MltD) [QJN88504.1]
GH24
  HJX77_16710 [QJN87535.1]
  HJX77_18400 [QJN87843.1]
  HJX77_06945 [QJN85771.1]
GH31
  HJX77_18660 [QJN87890.1]
  HJX77_00470 (YicI) [QJN84584.1]
GH32
  HJX77_05185 [QJN89320.1]
  HJX77_20490 [QJN88219.1]
GH36
  HJX77_25850 [QJN89195.1]
GH37
  HJX77_01280 (TreF) [QJN84730.1]
  HJX77_10920 [QJN86487.1]
GH39
  HJX77_09340 [QJN86211.1]
GH42
  HJX77_20940 [QJN88305.1]
GH43
  HJX77_22590 [QJN88606.1]
GH43+CBM91
  HJX77_04345 [QJN85291.1]
  HJX77_23895 [QJN88839.1]
GH53
  HJX77_20945 [QJN88306.1]
GH77
  HJX77_01700 (MalQ) [QJN84813.1]
GH78
  HJX77_13185 [QJN86891.1]
GH102
  HJX77_05620 (MltA) [QJN85523.1]
GH103
  HJX77_06335 (MltB) [QJN85662.1]
GH105
  HJX77_10450 [QJN86399.1]
GH186
  HJX77_17365 (MdoG) [QJN87655.1]
  HJX77_12880 [QJN86832.1]
GHnc
  HJX77_00940 [QJN84667.1]
  HJX77_15975 [QJN87402.1]
  HJX77_17195 (YceG) [QJN87626.1]
GT1
  HJX77_26890 (IroB) [QJN89623.1]
GT2
  HJX77_00805 [QJN84643.1]
  HJX77_01395 (ArnC) [QJN84753.1]
  HJX77_01155 (BcsA) [QJN84708.1]
  HJX77_09435 [QJN86228.1]
  HJX77_01205 (BcsA) [QJN89289.1]
  HJX77_00730 [QJN84628.1]
  HJX77_17360 (MdoH) [QJN87654.1]
  HJX77_09445 [QJN86230.1]
  HJX77_24910 (PgaC) [QJN89020.1]
  HJX77_00740 [QJN84630.1]
GT4
  HJX77_09345 [QJN89357.1]
  HJX77_00745 [QJN84631.1]
  HJX77_09335 [QJN89356.1]
  HJX77_00750 [QJN84632.1]
  HJX77_09370 [QJN86215.1]
  HJX77_09440 [QJN86229.1]
  HJX77_09375 [QJN86216.1]
GT4+GT2
  HJX77_23915 [QJN88842.1]
GT5
  HJX77_01650 (GlgA) [QJN84803.1]
GT9
  HJX77_00785 (RfaF) [QJN84639.1]
  HJX77_16560 [QJN89446.1]
  HJX77_00780 (RfaC) [QJN84638.1]
  HJX77_00755 (RfaQ) [QJN84633.1]
  HJX77_00765 [QJN84635.1]
GT19
  HJX77_22155 (LpxB) [QJN88528.1]
GT20
  HJX77_10435 (OtsA) [QJN86396.1]
GT26
  HJX77_02650 (RffM) [QJN84987.1]
GT28
  HJX77_22690 (MurG) [QJN88626.1]
GT30
  HJX77_00735 (WaaA) [QJN84629.1]
GT35
  HJX77_01655 (GlgP) [QJN84804.1]
  HJX77_01695 (MalP) [QJN84812.1]
GT51
  HJX77_22310 (MrcB) [QJN88559.1]
  HJX77_03200 (MtgA) [QJN85083.1]
  HJX77_07550 (PbpC) [QJN85878.1]
  HJX77_01795 (MrcA) [QJN84832.1]
GT56
  HJX77_02640 [QJN84985.1]
GT73
  HJX77_00775 [QJN84637.1]
GT83
  HJX77_01410 (ArnT) [QJN84756.1]
GT111+GT8
  HJX77_09425 [QJN86226.1]
GT119
  HJX77_22695 (FtsW) [QJN88627.1]
  HJX77_19630 (MrdB) [QJN88055.1]
GT120
  HJX77_02645 (WzyE) [QJN84986.1]
GT121
  HJX77_00770 [QJN84636.1]
PL22
  HJX77_05150 [QJN85439.1]
CE4
  HJX77_13710 (PuuE) [QJN86986.1]
CE4+GH153
  HJX77_24905 (PgaB) [QJN89019.1]
CE8
  HJX77_18995 [QJN87956.1]
CE9
  HJX77_19470 (NagA) [QJN88033.1]
CE11
  HJX77_22660 (LpxC) [QJN88620.1]
CBM34+GH13
  HJX77_21400 (MalZ) [QJN88395.1]
CBM41+CBM48+GH13
  HJX77_22330 (PulA) [QJN88562.1]
CBM48+GH13
  HJX77_01640 (GlgX) [QJN84801.1]
  HJX77_01635 (GlgB) [QJN84800.1]
CBM50
  HJX77_10540 (MepM) [QJN86417.1]
  HJX77_04860 [QJN85387.1]
  HJX77_05945 (NlpD) [QJN85585.1]
  HJX77_14055 (LysM) [QJN87050.1]